Bcl2l11
Organism: Rattus norvegicus (translated from human by orthology)
Modification: phosphorylation
Evidence: text mining, prediction, high-throughput screens or automatic expansion of pathway diagrams; not curated as such by hand; the effect may be indirect
Protein name: Bcl-2-like protein 11

Proteins and sites reported downstream:
Bcl2l11: Ser65 [REACH; PMID 21739479]; Ser69 [REACH; PMID 21739479]